Pathway: D-Amino acid metabolism - Actinoalloteichus sp. GBA129-24
KEGG pathway acti00470
Organism: Actinoalloteichus sp. GBA129-24 (Prokaryotes > Bacteria > Actinomycetota > Actinoalloteichus)
Projected from a reference pathway through KEGG orthologs, so not all of it need apply to this organism.
Class: Metabolism > Metabolism of other amino acids

Hydroxyproline degradation, trans-4-hydroxy-L-proline => 2-oxoglutarate (module M00948, partly present)
1. Hydroxyproline <=> cis-4-Hydroxy-D-proline. Reaction R03296. No gene is listed for this step.
2. cis-4-Hydroxy-D-proline => 1-Pyrroline-4-hydroxy-2-carboxylate. cis-4-Hydroxy-D-proline + Acceptor <=> 1-Pyrroline-4-hydroxy-2-carboxylate + Reduced acceptor (R11428, EC 1.5.99.-). Catalysed by D-hydroxyproline dehydrogenase subunit alpha: UA75_17535.
3. 1-Pyrroline-4-hydroxy-2-carboxylate => 2,5-Dioxopentanoate. 1-Pyrroline-4-hydroxy-2-carboxylate + H2O <=> 2,5-Dioxopentanoate + Ammonia (R02280, EC 3.5.4.22). Catalysed by 1-pyrroline-4-hydroxy-2-carboxylate deaminase: UA75_17530.
4. 2,5-Dioxopentanoate => 2-Oxoglutarate. 2,5-Dioxopentanoate + NADP+ + H2O <=> 2-Oxoglutarate + NADPH + H+ (R00264, EC 1.2.1.26). Catalysed by 2,5-dioxopentanoate dehydrogenase: UA75_23150.

Further reactions
* L-Alanine <=> D-Alanine (R00401, EC 5.1.1.1). Catalysed by alanine racemase: UA75_19700, UA75_28510.
* D-Alanine => D-Alanyl-D-alanine. ATP + 2 D-Alanine <=> ADP + Orthophosphate + D-Alanyl-D-alanine (R01150, EC 6.3.2.4). Catalysed by D-alanine-D-alanine ligase: UA75_19705, UA75_26370, UA75_30810.
* D-Glutamine => D-Glutamate. D-Glutamine + H2O <=> D-Glutamate + Ammonia (R01579, EC 3.5.1.2). Catalysed by phosphoribosylformylglycinamidine synthase subunit PurQ / glutaminase: UA75_29785.
* D-Glutamate => UDP-N-acetylmuramoyl-L-alanyl-D-glutamate. ATP + UDP-N-acetylmuramoyl-L-alanine + D-Glutamate <=> ADP + Orthophosphate + UDP-N-acetylmuramoyl-L-alanyl-D-glutamate (R02783, EC 6.3.2.9). Catalysed by UDP-N-acetylmuramoylalanine--D-glutamate ligase: UA75_09605.
* L-Glutamate <=> D-Glutamate (R00260, EC 5.1.1.3). Catalysed by glutamate racemase: UA75_06240.
* L-Proline <=> D-Proline (R01255, EC 5.1.1.4). Catalysed by proline racemase: UA75_17525.
* LL-2,6-Diaminoheptanedioate <=> meso-2,6-Diaminoheptanedioate (R02735, EC 5.1.1.7). Catalysed by diaminopimelate epimerase: UA75_08590.
* meso-2,6-Diaminoheptanedioate => L-Lysine. meso-2,6-Diaminoheptanedioate <=> L-Lysine + CO2 (R00451, EC 4.1.1.20). Catalysed by diaminopimelate decarboxylase: UA75_06960.
